Organism: Ferrigenium kumadai An22, genome GCF_018324385.1 (Betaproteobacteria); 21 of 21 orthologous groups of one pathway present.

- RpsA, Ribosomal protein S1 (COG0539): FGKAn22_RS04840 (WP_212786851.1, 572 aa)
- RpsB, Ribosomal protein S2 (COG0052): FGKAn22_RS06075 (WP_212787071.1, 240 aa)
- RpsC, Ribosomal protein S3 (COG0092): FGKAn22_RS09525 (WP_212785415.1, 236 aa)
- RpsD, Ribosomal protein S4 or related protein (COG0522): FGKAn22_RS09430 (WP_212785396.1, 209 aa)
- RpsE, Ribosomal protein S5 (COG0098): FGKAn22_RS09470 (WP_212785404.1, 173 aa)
- RpsF, Ribosomal protein S6 (COG0360): FGKAn22_RS06225 (WP_212784774.1, 125 aa)
- RpsG, Ribosomal protein S7 (COG0049): FGKAn22_RS09575 (WP_212785424.1, 156 aa)
- RpsH, Ribosomal protein S8 (COG0096): FGKAn22_RS09485 (WP_212785407.1, 132 aa)
- RpsI, Ribosomal protein S9 (COG0103): FGKAn22_RS10325 (WP_212785559.1, 130 aa)
- RpsJ, Ribosomal protein S10 (COG0051): FGKAn22_RS09560 (WP_212785421.1, 103 aa)
- RpsK, Ribosomal protein S11 (COG0100): FGKAn22_RS09435 (WP_212785397.1, 130 aa)
- RpsL, Ribosomal protein S12 (COG0048): FGKAn22_RS09580 (WP_212785425.1, 124 aa)
- RpsM, Ribosomal protein S13 (COG0099): FGKAn22_RS09440 (WP_212785398.1, 121 aa)
- RpsN, Ribosomal protein S14 (COG0199): FGKAn22_RS09490 (WP_212785408.1, 101 aa)
- RpsO, Ribosomal protein S15P/S13E (COG0184): FGKAn22_RS06685 (WP_212784852.1, 89 aa)
- RpsP, Ribosomal protein S16 (COG0228): FGKAn22_RS01560 (WP_212786241.1, 84 aa)
- RpsQ, Ribosomal protein S17 (COG0186): FGKAn22_RS09510 (WP_212785412.1, 88 aa)
- RpsR, Ribosomal protein S18 (COG0238): FGKAn22_RS06235 (WP_212784776.1, 90 aa)
- RpsS, Ribosomal protein S19 (COG0185): FGKAn22_RS09535 (WP_212785416.1, 91 aa)
- RpsT, Ribosomal protein S20 (COG0268): FGKAn22_RS09245 (WP_212785361.1, 87 aa)
- RpsU, Ribosomal protein S21 (COG0828): FGKAn22_RS10260 (WP_013292349.1, 70 aa)

Pathway or system: Ribosome 30S subunit.
